A KEGG organism pathway
Organism: Paenimyroides aestuarii (Prokaryotes > Bacteria > Bacteroidota > Paenimyroides)
Genes are placed on KEGG's reference pathway by orthology. The organism may not use every step.

Reaction sequence 1
1. D-Glucose 1-phosphate => dTDP-glucose. dTTP + D-Glucose 1-phosphate <=> Diphosphate + dTDP-glucose (R02328, EC 2.7.7.24). Catalysed by glucose-1-phosphate thymidylyltransferase: NPX36_05300, rfbA (NPX36_13270).
2. dTDP-glucose => dTDP-4-oxo-6-deoxy-D-glucose. dTDP-glucose <=> dTDP-4-oxo-6-deoxy-D-glucose + H2O (R06513, EC 4.2.1.46). Catalysed by dTDP-glucose 4,6-dehydratase: NPX36_05685, rfbB (NPX36_10795).
3. dTDP-4-oxo-6-deoxy-D-glucose <=> dTDP-4-dehydro-beta-L-rhamnose (R06514, EC 5.1.3.13). Catalysed by dTDP-4-dehydrorhamnose 3,5-epimerase: rfbC (NPX36_10800).
4. dTDP-4-dehydro-beta-L-rhamnose => dTDP-L-rhamnose. dTDP-L-rhamnose + NADP+ <=> dTDP-4-dehydro-beta-L-rhamnose + NADPH + H+ (R02777, EC 1.1.1.133). Catalysed by dTDP-4-dehydrorhamnose reductase: rfbD (NPX36_10805).

Compounds on the reference map, across all species
D-Glucose 1-phosphate; dTDP-4-dehydro-beta-L-rhamnose; dTDP-glucose; dTDP-6-deoxy-beta-L-talose; dTDP-L-rhamnose; dTDP-4-amino-4,6-dideoxy-D-glucose; dTDP-D-glucuronate; dTDP-3,4-dioxo-2,6-dideoxy-D-glucose; dTDP-D-fucose; dTDP-4-dimethylamino-4,6-dideoxy-5-C-methyl-D-allose; dTDP-4-oxo-5-C-methyl-L-rhamnose; dTDP-4-amino-4,6-dideoxy-5-C-methyl-D-allose; dTDP-4-oxo-6-deoxy-D-glucose; dTDP-3-oxo-6-deoxy-D-glucose; dTDP-3-oxo-4,6-dideoxy-D-glucose; dTDP-3-amino-3,4,6-trideoxy-D-glucose; dTDP-D-desosamine; dTDP-6-deoxy-D-allose; dTDP-3-methyl-4-oxo-2,6-dideoxy-L-allose; dTDP-L-mycarose; Maltol; dTDP-L-megosamine; dTDP-L-olivose; dTDP-L-oleandrose; dTDP-4-oxo-2,6-dideoxy-D-glucose; dTDP-3-amino-3,6-dideoxy-D-glucose; dTDP-4-oxo-6-deoxy-D-allose; dTDP-4-oxo-2,6-dideoxy-L-mannose; dTDP-4-oxo-2,6-dideoxy-D-allose; dTDP-D-mycaminose; dTDP-3-amino-2,3,6-trideoxy-4-keto-D-glucose; dTDP-5-dimethyl-L-lyxose; dTDP-3-oxo-2,6-dideoxy-D-glucose; dTDP-2,6-dideoxy-D-kanosamine; dTDP-D-angolosamine; dTDP-4-oxo-2,3,6-trideoxy-D-glucose; dTDP-4-amino-2,3,4,6-tetradeoxy-D-glucose; dTDP-D-forosamine; dTDP-3-methyl-4-oxo-2,6-dideoxy-D-glucose; dTDP-3-amino-3,6-dideoxy-alpha-D-galactopyranose; dTDP-3-dimethylamino-3,6-dideoxy-alpha-D-galactopyranose; dTDP-3-dehydro-6-deoxy-alpha-D-galactopyranose; dTDP-3-acetamido-3,6-dideoxy-alpha-D-galactopyranose; dTDP-alpha-D-fucofuranose; dTDP-3-O-methyl-4-oxo-2,6-dideoxy-L-mannose; dTDP-3-N,N-dimethylamino-2,3,6-trideoxy-4-keto-D-glucose; dTDP-3-N,N-dimethylamino-4-oxo-2,3,6-trideoxy-L-allose; dTDP-4-hydroxyamino-4,6-dideoxy-alpha-D-glucose; dTDP-4-deoxy-4-thio-alpha-D-digitoxose; dTDP-3-O-methyl-beta-L-rhamnose; dTDP-4-oxo-alpha-D-xylose; dTDP-4-oxo-2-deoxy-alpha-D-pentos-2-ene; dTDP-4-oxo-2-deoxy-beta-L-xylose; dTDP-4-amino-2,4-dideoxy-beta-L-xylose; dTDP-4-methylamino-2,4-dideoxy-beta-L-xylose; dTDP-4-ethylamino-3-O-methyl-2,4-dideoxy-L-threo-pentopyranose; dTDP-3-methyl-4-oxo-alpha-D-ribopyranose; dTDP-madurosamine

The pathway described above: Polyketide sugar unit biosynthesis - Paenimyroides aestuarii
KEGG pathway paae00523
Class: Metabolism > Metabolism of terpenoids and polyketides

Modules complete in this genome
dTDP-L-Rha biosynthesis, Glc-1P => dTDP-L-Rha (M00793)

Related pathways
Amino sugar and nucleotide sugar metabolism; Streptomycin biosynthesis
